# Citrobacter farmeri AUSMDU00008141

Carbohydrate-active enzymes of this genome, by CAZy family (locus or protein name [GenBank protein]).
Taxonomy ID: 67824
Lineage: cellular organisms; Bacteria; Pseudomonadati; Pseudomonadota; Gammaproteobacteria; Enterobacterales; Enterobacteriaceae; Citrobacter
Glycoside Hydrolases (GH) in 57 proteins; GlycosylTransferases (GT) in 43 proteins; Carbohydrate Esterases (CE) in 4 proteins; Carbohydrate-Binding Modules (CBM) in 9 proteins

GH1
  CI104_18465 [AST80925.1]
  CI104_21055 [AST81400.1]
  CI104_19785 [AST81161.1]
  CI104_00255 [AST77625.1]
GH2
  CI104_27285 [AST82754.1]
  CI104_05920 (LacZ) [AST78648.1]
GH3
  CI104_10605 [AST79494.1]
  CI104_16760 [AST80612.1]
GH4
  CI104_22985 [AST81750.1]
  CI104_11855 [AST79710.1]
  CI104_00100 [AST77595.1]
  CI104_00420 [AST77656.1]
GH5
  CI104_08610 [AST79138.1]
GH8
  CI104_01060 [AST77768.1]
GH13
  CI104_22130 (TreC) [AST81596.1]
  CI104_15820 [AST80437.1]
  CI104_13970 [AST80103.1]
  CI104_00800 [AST77727.1]
  CI104_03345 [AST78186.1]
GH18
  CI104_11645 [AST79672.1]
GH19
  CI104_09460 [AST79291.1]
GH23
  CI104_18760 [AST80982.1]
  CI104_04135 [AST78326.1]
  CI104_10720 [AST79516.1]
  CI104_04400 [AST78376.1]
  CI104_14610 (EmtA) [AST80215.1]
GH23+CBM50+CBM50
  CI104_05510 [AST78580.1]
GH24
  CI104_03535 [AST78221.1]
  CI104_11125 [AST79585.1]
GH28
  CI104_05095 [AST78508.1]
GH31
  CI104_24500 [AST82019.1]
  CI104_00405 [AST77653.1]
GH32
  CI104_22250 [AST81618.1]
GH37
  CI104_14590 (TreA) [AST80212.1]
  CI104_01145 (TreF) [AST77784.1]
GH43+CBM91
  CI104_21660 [AST81511.1]
GH65
  CI104_13935 [AST80097.1]
GH73
  CI104_10465 (FlgJ) [AST79470.1]
GH77
  CI104_01660 [AST77878.1]
GH88
  CI104_03875 [AST78279.1]
GH102
  CI104_20275 [AST81257.1]
GH103
  CI104_19710 [AST81146.1]
GH105
  CI104_15430 [AST80369.1]
GH108
  CI104_14900 [AST80268.1]
GH130
  CI104_03350 [AST78187.1]
GH154
  CI104_03865 [AST78277.1]
GH186
  CI104_10295 (MdoG) [AST79441.1]
  CI104_13535 (MdoD) [AST80025.1]
GHnc
  CI104_28275 [AST82917.1]
  CI104_26080 [AST82527.1]
  CI104_27805 [AST82837.1]
  CI104_00135 [AST77602.1]
  CI104_00810 [AST77728.1]
  CI104_10555 [AST79485.1]
GT2
  CI104_17405 [AST80731.1]
  CI104_01050 (BcsA) [AST77766.1]
  CI104_16545 [AST80572.1]
  CI104_17095 [AST80670.1]
  CI104_01300 [AST77812.1]
  CI104_10300 [AST79442.1]
  CI104_00625 [AST77694.1]
  CI104_16525 (WcaE) [AST80568.1]
GT4
  CI104_00550 [AST77679.1]
  CI104_16445 [AST80552.1]
  CI104_16425 [AST80548.1]
  CI104_00565 [AST77682.1]
  CI104_16500 (WcaI) [AST80563.1]
  CI104_08530 [AST79123.1]
  CI104_16470 (WcaL) [AST80557.1]
GT5
  CI104_01560 [AST77859.1]
GT8
  CI104_00575 [AST77684.1]
  CI104_00570 [AST77683.1]
GT9
  CI104_00600 [AST77689.1]
  CI104_00590 [AST77687.1]
  CI104_00545 [AST77678.1]
  CI104_00605 [AST77690.1]
GT19
  CI104_05360 [AST78556.1]
GT20
  CI104_15570 [AST80393.1]
GT26
  CI104_24870 [AST82080.1]
GT28
  CI104_04900 (MurG) [AST78469.1]
GT30
  CI104_00540 [AST77677.1]
GT35
  CI104_01655 [AST77877.1]
  CI104_01565 [AST77860.1]
GT51
  CI104_05195 (MrcB) [AST78525.1]
  CI104_18565 [AST80944.1]
  CI104_02665 [AST78057.1]
  CI104_01760 [AST77897.1]
GT52
  CI104_00560 [AST77681.1]
GT56
  CI104_24880 [AST82082.1]
GT73
  CI104_00585 (WaaZ) [AST77686.1]
GT83
  CI104_17420 [AST80734.1]
GT119
  CI104_04895 [AST78468.1]
  CI104_07525 [AST78950.1]
GT120
  CI104_24875 [AST82081.1]
GT121
  CI104_00595 [AST77688.1]
  CI104_22750 [AST82365.1]
GTnc
  CI104_16535 (WcaC) [AST80570.1]
CE8
  CI104_08230 [AST79071.1]
CE9
  CI104_03040 (NagA) [AST78130.1]
  CI104_07690 [AST78974.1]
CE11
  CI104_04930 [AST78475.1]
CBM34+GH13
  CI104_06150 [AST78691.1]
CBM48+GH13
  CI104_01550 (GlgX) [AST77857.1]
  CI104_01545 (GlgB) [AST77856.1]
CBM50
  CI104_19515 [AST82342.1]
  CI104_15340 [AST80351.1]
  CI104_20880 [AST81367.1]
  CI104_19925 (NlpD) [AST81189.1]